Peptidoglycan recycling in Marinihelvus fidelis

Class: Cell wall biogenesis. Proteins placed by automatic annotation (unreviewed entries).

Member: anhydro-N-acetylmuramic acid kinase (EC 2.7.1.170). Genes: anmK (F3N42_11585, A0A5N0T927)
  1,6-anhydro-N-acetyl-beta-muramate + ATP + H2O = N-acetyl-D-muramate 6-phosphate + ADP + H(+) [RHEA:24952]
Member: N-acetylmuramic acid 6-phosphate etherase (EC 4.2.1.126). Genes: murQ (F3N42_06215, A0A5N0TCP6)
  N-acetyl-D-muramate 6-phosphate + H2O = N-acetyl-D-glucosamine 6-phosphate + (R)-lactate [RHEA:26410]
Member: UDP-N-acetylmuramate L-alanyl-gamma-D-glutamyl-meso-2,6-diaminoheptanedioate ligase (EC 6.3.2.45). Genes: mpl (F3N42_09820, A0A5N0T978)
  UDP-N-acetyl-alpha-D-muramate + L-alanyl-gamma-D-glutamyl-meso-2,6-diaminopimelate + ATP = UDP-N-acetyl-alpha-D-muramoyl-L-alanyl-gamma-D-glutamyl-meso-2,6-diaminopimelate + ADP + phosphate + H(+) [RHEA:29563]
Other members. Genes: nagZ (F3N42_02605, A0A5N0TDZ6)
